L-arginine degradation via ADI pathway in Nocardia nova

Class: Amino-acid degradation. Proteins placed by automatic annotation (unreviewed entries).

Sub-pathway: carbamoyl phosphate from L-arginine
Step 1 of 2: arginine deiminase (EC 3.5.3.6). Genes: arcA (C5F51_33980, A0A2S5ZVN8)
  L-arginine + H2O = L-citrulline + NH4(+) [RHEA:19597]
